Protein biosynthesis > ribosome biogenesis > large ribosomal subunit (LSU) > LSU processome
Spirodela polyrhiza, MapMan bin assignment (PLAZA 5.0)

Identifier: 17.1.2.2
Parent bin: Protein biosynthesis > ribosome biogenesis > large ribosomal subunit (LSU)
Child terms with annotated genes: Protein biosynthesis > ribosome biogenesis > large ribosomal subunit (LSU) > LSU processome > pre-60S ribosomal subunit nuclear assembly (19); Protein biosynthesis > ribosome biogenesis > large ribosomal subunit (LSU) > LSU processome > pre-60S ribosomal subunit nuclear export (9); Protein biosynthesis > ribosome biogenesis > large ribosomal subunit (LSU) > LSU processome > 60S ribosomal subunit cytoplasmic maturation (8)

Protein biosynthesis > ribosome biogenesis > large ribosomal subunit (LSU) > LSU processome > pre-60S ribosomal subunit nuclear assembly (19):
Spipo16G0031700, Spipo29G0009300, Spipo15G0033100, Spipo3G0035800, Spipo2G0002600, Spipo12G0053600, Spipo13G0001600, Spipo9G0066700, Spipo8G0069100, Spipo10G0042200, Spipo1G0095100, Spipo4G0029400, Spipo6G0039200, Spipo9G0009600, Spipo6G0043900, Spipo3G0034100, Spipo2G0086900, Spipo3G0022000, Spipo17G0048200

Protein biosynthesis > ribosome biogenesis > large ribosomal subunit (LSU) > LSU processome > pre-60S ribosomal subunit nuclear export (9):
- Spipo11G0055300
- Spipo12G0003000
- Spipo13G0049500
- Spipo1G0020900
- Spipo1G0040000
- Spipo29G0017300
- Spipo32G0000600
- Spipo5G0034900
- Spipo5G0061100

Protein biosynthesis > ribosome biogenesis > large ribosomal subunit (LSU) > LSU processome > 60S ribosomal subunit cytoplasmic maturation (8):
- Spipo28G0019400
- Spipo12G0019000
- Spipo7G0040100
- Spipo24G0030900
- Spipo9G0018000
- Spipo5G0048500
- Spipo4G0108000
- Spipo12G0066700
